Protein modification > phosphorylation > TKL protein kinase superfamily > protein kinase (L-lectin)
Oryza sativa Kitaake, MapMan bin assignment (PLAZA 5.0)

Identifier: 18.4.1.19
Parent bin: Protein modification > phosphorylation > TKL protein kinase superfamily

Genes assigned to this bin (70):
- OsKitaake02g307600
- OsKitaake07g022300
- OsKitaake07g202100
- OsKitaake09g029300
- OsKitaake06g117633
- OsKitaake07g102100
- OsKitaake07g024200
- OsKitaake04g205900
- OsKitaake08g017100
- OsKitaake02g264000
- OsKitaake07g196600
- OsKitaake06g117700
- OsKitaake08g017200
- OsKitaake02g133500
- OsKitaake04g064700
- OsKitaake08g017800
- OsKitaake07g022200
- OsKitaake04g238300
- OsKitaake07g023800
- OsKitaake02g133100
- OsKitaake07g102200
- OsKitaake07g022750
- OsKitaake08g018200
- OsKitaake07g022500
- OsKitaake08g211300
- OsKitaake03g355300
- OsKitaake09g029200
- OsKitaake07g023400
- OsKitaake10g112900
- OsKitaake08g016800
- OsKitaake10g171800
- OsKitaake07g022000
- OsKitaake07g023100
- OsKitaake05g019300
- OsKitaake07g023600
- OsKitaake12g186100
- OsKitaake07g022400
- OsKitaake07g023000
- OsKitaake07g024000
- OsKitaake01g347700
- OsKitaake07g023700
- OsKitaake09g059600
- OsKitaake03g355400
- OsKitaake07g022900
- OsKitaake07g095200
- OsKitaake05g078800
- OsKitaake06g076100
- OsKitaake02g307700
- OsKitaake08g016700
- OsKitaake02g160700
- OsKitaake08g016600
- OsKitaake07g202200
- OsKitaake08g211200
- OsKitaake02g133300
- OsKitaake03g116700
- OsKitaake03g395500
- OsKitaake07g197000
- OsKitaake08g016900
- OsKitaake08g017300
- OsKitaake06g102900
- OsKitaake04g206000
- OsKitaake08g017900
- OsKitaake07g023200
- OsKitaake07g024400
- OsKitaake08g017700
- OsKitaake07g202000
- OsKitaake09g020200
- OsKitaake07g021800
- OsKitaake07g095332
- OsKitaake10g113000
